Chlorella Ohadii GEM (fayazsoleymani/c_ohadii_GEM): fatty acid beta-oxidation II (plant peroxisome)
Organism: Chlorella ohadii
4 reactions and 9 genes.
The model file names no subsystems; reactions are grouped by the subsystem or pathway that their identifiers have in BiGG, VMH, KEGG or MetaCyc, so a group may be only a fragment of its pathway.

reaction | equation | compartment | EC | gene rule | PMID
ACYLCOASYN-RXN: Long-chain-fatty-acid--CoA ligase ACSBG2;fatty acid-CoA ligase;long-chain acyl-CoA synthetase;Long-chain-fatty-acid--CoA ligase 5;Long-chain-fatty-acid--CoA ligase ACSBG1;fatty acid:CoA ligase (AMP-forming);fatty acyl-CoA synthetase;Long-chain-fatty-acid--CoA ligase 3;Long-chain-fatty-acid--CoA ligase 6;Long-chain-fatty-acid--CoA ligase 4;short chain acyl-CoA synthetase;2,3,4-saturated fatty acyl-CoA ligase | ATP + CoA + CPD66-39 → Saturated-Fatty-Acyl-CoA + AMP + diphosphate | peroxisome | - | KAI7845744.1 | -
RXN-11026: fatty-acyl coenzyme A oxidase;acyl-CoA oxidase;acyl coA oxidase;branched chain fatty acyl-CoA oxidase;acyl-coenzyme A oxidase | Saturated-Fatty-Acyl-CoA + oxygen → TRANS-D2-ENOYL-COA + hydrogen peroxide | peroxisome | 1.3.3.6 | KAI7838260.1 and KAI7838456.1 and KAI7839891.1 and KAI7841362.1 and KAI7841971.1 | -
arm_OHACYL-COA-DEHYDROG-RXN: (S)-3-hydroxyacyl-CoA:NAD+ oxidoreductase;3S-hydroxyacyl-CoA dehydrogenase;Hydroxyacyl-coenzyme A dehydrogenase, mitochondrial;3-hydroxyacyl-CoA dehydrogenase;3-hydroxyacyl-CoA dehydrogenase type-2 | L-3-HYDROXYACYL-COA [cytoplasm] + NAD+ [cytoplasm] → pmet_OHACYL-COA-DEHYDROG-RXN [0] | several | 1.1.1.35 | KAI7838795.1 or KAI7835999.1 | -
ENOYL-COA-HYDRAT-RXN: enoyl-CoA hydratase;Enoyl-CoA hydratase, mitochondrial;(3S)-3-hydroxyacyl-CoA hydro-lyase;2-enoyl-CoA hydratase | H2O [mitochondrion] + TRANS-D2-ENOYL-COA [mitochondrion] + 2.86194e-05 prot_KAI7838688.1 [0] → L-3-HYDROXYACYL-COA [mitochondrion] | several | 4.2.1.17 | KAI7838571.1 | -

Genes: KAI7838260.1, KAI7838456.1, KAI7839891.1, KAI7841362.1, KAI7841971.1, KAI7845744.1, KAI7838795.1, KAI7835999.1, KAI7838571.1